EMBL GEMs Methylobacter luteus IMV B 3098: Folate biosynthesis
Organism: Methylobacter luteus IMV B 3098
3 reactions and 3 genes.
The model file names no subsystems; reactions are grouped by the subsystem or pathway that their identifiers have in BiGG, VMH, KEGG or MetaCyc, so a group may be only a fragment of its pathway.

reaction | equation | compartment | EC | gene rule | PMID
Dihydroneopterin aldolase | Dihydroneopterin → Glycolaldehyde + 2 Amino 4 hydroxy 6 hydroxymethyl 7 8 dihydropteridine | cytosol | - | WP_027159546.1 | -
Dihydropteroate synthase | 4-Aminobenzoate + 2 Amino 4 hydroxy 6 hydroxymethyl 7 8 dihydropteridine → Dihydropteroate + H2O | cytosol | - | WP_027157769.1 | -
PABB | Chorismate + Ammonium → 4-amino-4-deoxychorismate + H2O | cytosol | 2.6.1.85 | WP_027157904.1 | -